Organism: Arabidopsis thaliana
Source: MapMan bin assignment (PLAZA 5.0)

Kinase (1):
AT1G30540

MapMan bin: Carbohydrate metabolism > nucleotide sugar biosynthesis > UDP-N-acetylglucosamine biosynthesis > salvage biosynthesis
Identifier: 3.13.9.2
Parent bin: Carbohydrate metabolism > nucleotide sugar biosynthesis > UDP-N-acetylglucosamine biosynthesis
Child terms with annotated genes: Carbohydrate metabolism > nucleotide sugar biosynthesis > UDP-N-acetylglucosamine biosynthesis > salvage biosynthesis > N-acetylglucosamine kinase (1)
